# Ribosome - Hymenobacter aerilatus
KEGG pathway haei03010
Organism: Hymenobacter aerilatus (Prokaryotes > Bacteria > Bacteroidota > Hymenobacter)
Projected from a reference pathway through KEGG orthologs, so not all of it need apply to this organism.
Class: Genetic Information Processing > Translation

Genes
* rpsA (MUN82_13015): 30S ribosomal protein S1 [K02945]
* rpsB (MUN82_21185): 30S ribosomal protein S2 [K02967]
* rpsC (MUN82_20845): 30S ribosomal protein S3 [K02982]
* rpsD (MUN82_20945): 30S ribosomal protein S4 [K02986]
* rpsE (MUN82_20900): 30S ribosomal protein S5 [K02988]
* rpsF (MUN82_01165): 30S ribosomal protein S6 [K02990]
* rpsG (MUN82_20800): 30S ribosomal protein S7 [K02992]
* rpsH (MUN82_20885): 30S ribosomal protein S8 [K02994]
* rpsI (MUN82_21190): 30S ribosomal protein S9 [K02996]
* rpsJ (MUN82_20810): 30S ribosomal protein S10 [K02946]
* rpsK (MUN82_20940): 30S ribosomal protein S11 [K02948]
* rpsL (MUN82_20795): 30S ribosomal protein S12 [K02950]
* rpsM (MUN82_20935): 30S ribosomal protein S13 [K02952]
* rpsN (MUN82_20880): 30S ribosomal protein S14 [K02954]
* rpsO (MUN82_07755): 30S ribosomal protein S15 [K02956]
* MUN82_00625: 30S ribosomal protein S16 [K02959]
* rpsQ (MUN82_20860): 30S ribosomal protein S17 [K02961]
* rpsR (MUN82_01160): 30S ribosomal protein S18 [K02963]
* rpsS (MUN82_20835): 30S ribosomal protein S19 [K02965]
* rpsT (MUN82_13745): 30S ribosomal protein S20 [K02968]
* rpsU (MUN82_20385): 30S ribosomal protein S21 [K02970]
* rplA (MUN82_20765): 50S ribosomal protein L1 [K02863]
* rplB (MUN82_20830): 50S ribosomal protein L2 [K02886]
* rplC (MUN82_20815): 50S ribosomal protein L3 [K02906]
* rplD (MUN82_20820): 50S ribosomal protein L4 [K02926]
* rplE (MUN82_20875): 50S ribosomal protein L5 [K02931]
* rplF (MUN82_20890): 50S ribosomal protein L6 [K02933]
* rplL (MUN82_20775): 50S ribosomal protein L7/L12 [K02935]
* rplI (MUN82_01155): 50S ribosomal protein L9 [K02939]
* rplJ (MUN82_20770): 50S ribosomal protein L10 [K02864]
* rplK (MUN82_20760): 50S ribosomal protein L11 [K02867]
* rplM (MUN82_21195): 50S ribosomal protein L13 [K02871]
* rplN (MUN82_20865): 50S ribosomal protein L14 [K02874]
* rplO (MUN82_20910): 50S ribosomal protein L15 [K02876]
* rplP (MUN82_20850): 50S ribosomal protein L16 [K02878]
* rplQ (MUN82_20955): 50S ribosomal protein L17 [K02879]
* rplR (MUN82_20895): 50S ribosomal protein L18 [K02881]
* rplS (MUN82_00610): 50S ribosomal protein L19 [K02884]
* rplT (MUN82_07780): 50S ribosomal protein L20 [K02887]
* rplU (MUN82_19465): 50S ribosomal protein L21 [K02888]
* rplV (MUN82_20840): 50S ribosomal protein L22 [K02890]
* rplW (MUN82_20825): 50S ribosomal protein L23 [K02892]
* MUN82_20870: 50S ribosomal protein L24 [K02895]
* MUN82_13845: 50S ribosomal protein L25/general stress protein Ctc [K02897]
* rpmA (MUN82_19470): 50S ribosomal protein L27 [K02899]
* rpmB (MUN82_19020): 50S ribosomal protein L28 [K02902]
* rpmC (MUN82_20855): 50S ribosomal protein L29 [K02904]
* rpmD (MUN82_20905): 50S ribosomal protein L30 [K02907]
* MUN82_21490: type B 50S ribosomal protein L31 [K02909]
* rpmF (MUN82_09615): 50S ribosomal protein L32 [K02911]
* rpmG (MUN82_19015): 50S ribosomal protein L33 [K02913]
* rpmH (MUN82_15185): 50S ribosomal protein L34 [K02914]
* rpmI (MUN82_07785): 50S ribosomal protein L35 [K02916]
* ykgO (MUN82_20930): type B 50S ribosomal protein L36 [K02919]
